Malonyl-CoA biosynthesis in Apilactobacillus kunkeei

Class: Lipid metabolism. Proteins placed by automatic annotation (unreviewed entries).

Sub-pathway: malonyl-CoA from acetyl-CoA
Step 1 of 1: acetyl-CoA carboxytransferase (EC 2.1.3.15). Genes: accD (RZ71_02260, A0A0N0UV17), accA (RZ71_02250, A0A0N1IZS1)
  N(6)-carboxybiotinyl-L-lysyl-[protein] + acetyl-CoA = N(6)-biotinyl-L-lysyl-[protein] + malonyl-CoA [RHEA:54728]
